Pathway: Novobiocin biosynthesis - Urbifossiella limnaea
KEGG pathway uli00401
Organism: Urbifossiella limnaea (Prokaryotes > Bacteria > Planctomycetota > Urbifossiella)
The steps and any description are KEGG's general ones. This genome's genes are matched to them by orthology.
Only part of this genome's gene assignments is listed here.
Class: Metabolism > Biosynthesis of other secondary metabolites

[Reactions]
* L-Tyrosine <=> 3-(4-Hydroxyphenyl)pyruvate. L-Tyrosine + 2-Oxoglutarate <=> 3-(4-Hydroxyphenyl)pyruvate + L-Glutamate (R00734, EC 2.6.1.1, 2.6.1.9). Catalysed by aspartate aminotransferase: ETAA1_23950, ETAA1_41030; histidinol-phosphate aminotransferase: hisC (ETAA1_21200).
